A KEGG organism pathway
Organism: Secundilactobacillus paracollinoides (Prokaryotes > Bacteria > Bacilli > Secundilactobacillus)
Derived from the reference map by orthology, which does not show that the pathway is active here.

[Reactions]
* D-Glucose 1-phosphate => UDP-glucose. UTP + D-Glucose 1-phosphate <=> Diphosphate + UDP-glucose (R00289, EC 2.7.7.9). Catalysed by UTP--glucose-1-phosphate uridylyltransferase: AYR62_03025, AYR62_05065.
* D-Glucose 1-phosphate <=> D-Glucose 6-phosphate (R08639, EC 5.4.2.2). Catalysed by phosphoglucomutase: AYR62_09720.
* D-Glucose => D-Glucose 6-phosphate. ATP + D-Glucose <=> ADP + D-Glucose 6-phosphate (R00299, EC 2.7.1.2). Catalysed by glucokinase: AYR62_06970, AYR62_13375.
* beta-D-Glucose 1-phosphate <=> D-Glucose 6-phosphate (R11310, EC 5.4.2.6). Catalysed by beta-phosphoglucomutase: AYR62_09790, AYR62_16110, AYR62_07380.
* D-Glucose 6-phosphate <=> D-Fructose 6-phosphate (R00771, EC 5.3.1.9). Catalysed by glucose-6-phosphate isomerase: pgi (AYR62_03720).
* Cellobiose => D-Glucose. Cellobiose + H2O <=> 2 D-Glucose (R00306, EC 3.2.1.21). Catalysed by beta-glucosidase: AYR62_11010.
* Cellobiose => 6-Phospho-beta-D-glucosyl-(1,4)-D-glucose. Protein N(pi)-phospho-L-histidine + Cellobiose <=> Protein histidine + 6-Phospho-beta-D-glucosyl-(1,4)-D-glucose (R11172, EC 2.7.1.205). Catalysed by cellobiose PTS system EIIB component: AYR62_02510.
* Cellodextrin => Cellobiose + D-Glucose. Cellodextrin + (n-2) H2O <=> (n-2) D-Glucose + Cellobiose (R02887, EC 3.2.1.21). Catalysed by beta-glucosidase: AYR62_11010.
* Starch <=> Dextrin + Maltose (R02112, EC 3.2.1.133). Catalysed by cyclomaltodextrinase / maltogenic alpha-amylase / neopullulanase: AYR62_15655.
* Maltose => D-Glucose. Maltose + H2O <=> 2 D-Glucose (R00028, EC 3.2.1.20). Catalysed by alpha-glucosidase: AYR62_12800.
* Maltose => D-Glucose + beta-D-Glucose 1-phosphate. Maltose + Orthophosphate <=> D-Glucose + beta-D-Glucose 1-phosphate (R01555, EC 2.4.1.8). Catalysed by maltose phosphorylase: AYR62_12215, AYR62_15955.
* Cyclomaltodextrin => Maltodextrin. Cyclomaltodextrin + H2O <=> Maltodextrin (R03122, EC 3.2.1.54). Catalysed by cyclomaltodextrinase / maltogenic alpha-amylase / neopullulanase: AYR62_15655.
* Maltodextrin => Maltose. Maltodextrin + H2O <=> Maltose (R11262, EC 3.2.1.133). Catalysed by cyclomaltodextrinase / maltogenic alpha-amylase / neopullulanase: AYR62_15655.
* Sucrose => D-Glucose + D-Fructose. Sucrose + H2O <=> D-Fructose + D-Glucose (R00801, EC 3.2.1.20). Catalysed by alpha-glucosidase: AYR62_12800.
* D-Fructose => D-Fructose 6-phosphate. ATP + D-Fructose <=> ADP + D-Fructose 6-phosphate (R00760, EC 2.7.1.4). Catalysed by fructokinase: AYR62_10070.
* beta-D-Glucoside => D-Glucose. beta-D-Glucoside + H2O <=> D-Glucose + ROH (R03527, EC 3.2.1.21). Catalysed by beta-glucosidase: AYR62_11010.

The pathway described above: Starch and sucrose metabolism - Secundilactobacillus paracollinoides
KEGG pathway lpd00500
Class: Metabolism > Carbohydrate metabolism
